Nitrate reduction (assimilation) in Acetobacter okinawensis

Class: Nitrogen metabolism. Proteins placed by automatic annotation (unreviewed entries).

Other members. Genes: HK26_13465 (A0A252BV99)
